A KEGG organism pathway
Organism: Bufo bufo (common toad) (Eukaryotes > Animals > Amphibians > Anura)
Projected from a reference pathway through KEGG orthologs, so not all of it need apply to this organism.

## Reaction sequence 1 (genes listed for only part of it)
1) L-Methionine => S-Adenosyl-L-methionine. Orthophosphate + Diphosphate + S-Adenosyl-L-methionine <=> ATP + L-Methionine + H2O (R00177, EC 2.5.1.6). Catalysed by S-adenosylmethionine synthetase: MAT2B (120977108), MAT2A (120986143), MAT1A (121004419).
2) S-Adenosyl-L-methionine => S-Adenosylmethioninamine. S-Adenosyl-L-methionine + H+ <=> S-Adenosylmethioninamine + CO2 (R00178, EC 4.1.1.50). Catalysed by S-adenosylmethionine decarboxylase: AMD1 (120998265).
3) S-Adenosylmethioninamine => 5'-Methylthioadenosine. S-Adenosylmethioninamine + Putrescine <=> 5'-Methylthioadenosine + Spermidine (R01920, EC 2.5.1.16). Catalysed by spermidine synthase: SRM (120999389).
4) 5'-Methylthioadenosine => 5-Methylthio-D-ribose. Reaction R01401. No gene is listed for this step.
5) 5-Methylthio-D-ribose => S-Methyl-5-thio-D-ribose 1-phosphate. Reaction R04143. No gene is listed for this step.
Alternative to steps 4-5: 5'-Methylthioadenosine => S-Methyl-5-thio-D-ribose 1-phosphate. 5'-Methylthioadenosine + Orthophosphate <=> Adenine + S-Methyl-5-thio-D-ribose 1-phosphate (R01402, EC 2.4.2.28). Catalysed by 5'-methylthioadenosine phosphorylase: MTAP (120989231); purine-nucleoside/S-methyl-5'-thioadenosine phosphorylase / adenosine deaminase: LACC1 (120993526).
6) S-Methyl-5-thio-D-ribose 1-phosphate <=> S-Methyl-5-thio-D-ribulose 1-phosphate (R04420, EC 5.3.1.23). Catalysed by methylthioribose-1-phosphate isomerase: MRI1 (120986488).
7) S-Methyl-5-thio-D-ribulose 1-phosphate => 2,3-Diketo-5-methylthiopentyl-1-phosphate. S-Methyl-5-thio-D-ribulose 1-phosphate <=> 2,3-Diketo-5-methylthiopentyl-1-phosphate + H2O (R07392, EC 4.2.1.109). Catalysed by methylthioribulose-1-phosphate dehydratase: APIP (120980864).
8) 2,3-Diketo-5-methylthiopentyl-1-phosphate => 2-Hydroxy-3-keto-5-methylthiopentenyl-1-phosphate. Reaction R07393. No gene is listed for this step.
9) 2-Hydroxy-3-keto-5-methylthiopentenyl-1-phosphate => 1,2-Dihydroxy-5-(methylthio)pent-1-en-3-one. Reaction R07394. No gene is listed for this step.
Alternative to steps 8-9: 2,3-Diketo-5-methylthiopentyl-1-phosphate => 1,2-Dihydroxy-5-(methylthio)pent-1-en-3-one. 2,3-Diketo-5-methylthiopentyl-1-phosphate + H2O <=> 1,2-Dihydroxy-5-(methylthio)pent-1-en-3-one + Orthophosphate (R07395, EC 3.1.3.77). Catalysed by enolase-phosphatase E1: ENOPH1 (120989769).
10) 1,2-Dihydroxy-5-(methylthio)pent-1-en-3-one => 4-Methylthio-2-oxobutanoic acid. 1,2-Dihydroxy-5-(methylthio)pent-1-en-3-one + Oxygen <=> 4-Methylthio-2-oxobutanoic acid + Formate (R07364, EC 1.13.11.54). Catalysed by 1,2-dihydroxy-3-keto-5-methylthiopentene dioxygenase: ADI1 (120997472).
11) 4-Methylthio-2-oxobutanoic acid => L-Methionine. 4-Methylthio-2-oxobutanoic acid + L-Glutamate <=> L-Methionine + 2-Oxoglutarate (R07396, EC 2.6.1.5). Catalysed by tyrosine aminotransferase: TAT (120980200).

## Reaction sequence 2
1) L-Methionine => S-Adenosyl-L-methionine. Reaction R00177 (MAT2B, MAT2A, MAT1A), as in step 1 of reaction sequence 1.
2) S-Adenosyl-L-methionine => S-Adenosyl-L-homocysteine. S-Adenosyl-L-methionine + DNA cytosine <=> S-Adenosyl-L-homocysteine + 5-Methylcytosine in DNA (R04858, EC 2.1.1.37). Catalysed by DNA (cytosine-5)-methyltransferase 1: DNMT1 (120986381); DNA (cytosine-5)-methyltransferase 3: DNMT3A (120997087), 120998928.
3) S-Adenosyl-L-homocysteine => L-Homocysteine. S-Adenosyl-L-homocysteine + H2O <=> Adenosine + L-Homocysteine (R00192, EC 3.13.2.1). Catalysed by adenosylhomocysteinase: AHCYL2 (120985008), AHCYL1 (120995094), AHCY (121003129).
4) L-Serine + L-Homocysteine => L-Cystathionine. L-Serine + L-Homocysteine <=> L-Cystathionine + H2O (R01290, EC 4.2.1.22). Catalysed by cystathionine beta-synthase: CBS (120994288).

## Further reactions
L-Cystathionine => L-Homocysteine. L-Cystathionine + H2O <=> L-Homocysteine + Ammonia + Pyruvate (R01286, EC 4.4.1.13). Catalysed by kynurenine---oxoglutarate transaminase / cysteine-S-conjugate beta-lyase / glutamine---phenylpyruvate transaminase: KYAT1 (120977154), 120977156, KYAT3 (120979311).
L-Homocysteine => L-Methionine. 5-Methyltetrahydrofolate + L-Homocysteine <=> Tetrahydrofolate + L-Methionine (R00946, EC 2.1.1.13). Catalysed by 5-methyltetrahydrofolate--homocysteine methyltransferase: MTR (120998784).
L-Cystathionine <=> L-Cysteine. L-Cystathionine + H2O <=> L-Cysteine + Ammonia + 2-Oxobutanoate (R01001, EC 4.4.1.1). Catalysed by cystathionine gamma-lyase: CTH (120978816).
4-Methylthio-2-oxobutanoic acid => L-Methionine. L-Methionine + H2O + Oxygen <=> 4-Methylthio-2-oxobutanoic acid + Ammonia + Hydrogen peroxide (R00648, EC 1.4.3.2). Catalysed by L-amino-acid oxidase: 120997974, 120997986.
S-Adenosyl-L-methionine => S-Adenosyl-L-homocysteine. S-Adenosyl-L-methionine + Glycine <=> S-Adenosyl-L-homocysteine + Sarcosine (R00367, EC 2.1.1.20). Catalysed by glycine N-methyltransferase: 120984424.
S-Adenosylmethioninamine => 5'-Methylthioadenosine. S-Adenosylmethioninamine + Spermidine <=> 5'-Methylthioadenosine + Spermine (R02869, EC 2.5.1.22). Catalysed by spermine synthase: SMS (120994832).
1,2-Dihydroxy-5-(methylthio)pent-1-en-3-one => 3-(Methylthio)propanoate. 1,2-Dihydroxy-5-(methylthio)pent-1-en-3-one + Oxygen <=> 3-(Methylthio)propanoate + Formate + CO (R07363, EC 1.13.11.53). Catalysed by 1,2-dihydroxy-3-keto-5-methylthiopentene dioxygenase: ADI1.
L-Homocysteine => L-Methionine. Betaine + L-Homocysteine <=> N,N-Dimethylglycine + L-Methionine (R02821, EC 2.1.1.5). Catalysed by betaine-homocysteine S-methyltransferase: 120992415.
L-Homocysteine => L-Methionine. S-Methyl-L-methionine + L-Homocysteine <=> 2 L-Methionine (R11063, EC 2.1.1.10). Catalysed by homocysteine S-methyltransferase: 120995817, 120995818.
2-Oxobutanoate <=> (S)-2-Aminobutanoate. (S)-2-Aminobutanoate + 2-Oxoglutarate <=> 2-Oxobutanoate + L-Glutamate (R10991, EC 2.6.1.42). Catalysed by branched-chain amino acid aminotransferase: 121003313, 121005018, 121005030.
(S)-2-Aminobutanoate => gamma-L-Glutamyl-L-2-aminobutyrate. ATP + L-Glutamate + (S)-2-Aminobutanoate <=> ADP + Orthophosphate + gamma-L-Glutamyl-L-2-aminobutyrate (R10993, EC 6.3.2.2). Catalysed by glutamate---cysteine ligase catalytic subunit: GCLC (120998081); glutamate---cysteine ligase regulatory subunit: GCLM (120978503).
gamma-L-Glutamyl-L-2-aminobutyrate => Ophthalmate. ATP + gamma-L-Glutamyl-L-2-aminobutyrate + Glycine <=> ADP + Orthophosphate + Ophthalmate (R10994, EC 6.3.2.3). Catalysed by glutathione synthase: GSS (121003257).
2-Oxobutanoate <=> (S)-2-Aminobutanoate. L-Alanine + 2-Oxobutanoate <=> Pyruvate + (S)-2-Aminobutanoate (R10992, EC 2.6.1.44). Catalysed by alanine-glyoxylate transaminase / (R)-3-amino-2-methylpropionate-pyruvate transaminase: AGXT2 (120992187).
L-Cysteine <=> Pyruvate. L-Cysteine + H2O <=> Hydrogen sulfide + Pyruvate + Ammonia (R00782, EC 4.4.1.1, 4.4.1.13). Catalysed by kynurenine---oxoglutarate transaminase / cysteine-S-conjugate beta-lyase / glutamine---phenylpyruvate transaminase: KYAT1, 120977156, KYAT3; cystathionine gamma-lyase: CTH.
L-Cysteine => 3-Sulfino-L-alanine. L-Cysteine + Oxygen <=> 3-Sulfino-L-alanine (R00893, EC 1.13.11.20). Catalysed by cysteine dioxygenase: CDO1 (120992590).
3-Sulfino-L-alanine => 3-Sulfinylpyruvate. 3-Sulfino-L-alanine + 2-Oxoglutarate <=> 3-Sulfinylpyruvate + L-Glutamate (R02619, EC 2.6.1.1). Catalysed by aspartate aminotransferase, cytoplasmic: 120986342, GOT1 (121003055); aspartate aminotransferase, mitochondrial: GOT2 (120980742).
Mercaptopyruvate => 3-Mercaptolactate. 3-Mercaptolactate + NAD+ <=> Mercaptopyruvate + NADH + H+ (R03104, EC 1.1.1.27). Catalysed by L-lactate dehydrogenase: 120980599, 121007479.
Mercaptopyruvate => Pyruvate. Mercaptopyruvate + Thioredoxin <=> Hydrogen sulfide + Pyruvate + Thioredoxin disulfide (R03105, EC 2.8.1.2). Catalysed by thiosulfate/3-mercaptopyruvate sulfurtransferase: MPST (120978493), 120978494, 120978496, 121002626.
L-Cysteine <=> Mercaptopyruvate. L-Cysteine + 2-Oxoglutarate <=> Mercaptopyruvate + Glutamate (R00896, EC 2.6.1.1). Catalysed by aspartate aminotransferase, cytoplasmic: 120986342, GOT1; aspartate aminotransferase, mitochondrial: GOT2.
L-Cysteate <=> 3-Sulfopyruvate. L-Cysteate + 2-Oxoglutarate <=> 3-Sulfopyruvate + L-Glutamate (R02433, EC 2.6.1.1). Catalysed by aspartate aminotransferase, cytoplasmic: 120986342, GOT1; aspartate aminotransferase, mitochondrial: GOT2.
L-Cystine => Thiocysteine. L-Cystine + H2O <=> Pyruvate + Ammonia + Thiocysteine (R02408, EC 4.4.1.1, 4.4.1.13). Catalysed by kynurenine---oxoglutarate transaminase / cysteine-S-conjugate beta-lyase / glutamine---phenylpyruvate transaminase: KYAT1, 120977156, KYAT3; cystathionine gamma-lyase: CTH.
L-Serine => Dehydroalanine. L-Serine <=> Dehydroalanine + H2O (R00590, EC 4.3.1.17). Catalysed by L-serine/L-threonine ammonia-lyase: 120988878, SDSL (120988879).
O-Phospho-L-serine <=> 3-Phosphonooxypyruvate. O-Phospho-L-serine + 2-Oxoglutarate <=> 3-Phosphonooxypyruvate + L-Glutamate (R04173, EC 2.6.1.52). Catalysed by phosphoserine aminotransferase: PSAT1 (120989133).
(2R)-3-Sulfolactate <=> 3-Sulfopyruvate. (2R)-3-Sulfolactate + NAD+ <=> 3-Sulfopyruvate + NADH + H+ (R07136, EC 1.1.1.37). Catalysed by malate dehydrogenase: MDH1 (120999261); malate dehydrogenase: MDH2 (120995478).

## Compounds on the reference map, across all species
S-Adenosyl-L-methionine; S-Adenosyl-L-homocysteine; Pyruvate; L-Alanine; L-Aspartate; Glutathione; Sulfate; L-Serine; L-Methionine; Sulfite; L-Cysteine; 2-Oxobutanoate; L-Homocysteine; 5'-Methylthioadenosine; 3-Phospho-D-glycerate; L-Homoserine; Hydrogen sulfide; Methanethiol; L-Aspartate 4-semialdehyde; L-Cystine; L-Cysteate; 3-Sulfino-L-alanine; D-Cysteine; Mercaptopyruvate; O-Acetyl-L-serine; O-Phospho-L-serine; O-Acetyl-L-homoserine; O-Phospho-L-homoserine; O-Succinyl-L-homoserine; S-Adenosylmethioninamine; 4-Methylthio-2-oxobutanoic acid; 1-Aminocyclopropane-1-carboxylate; L-Homocystine; Thiocysteine; Dehydroalanine; L-Cystathionine; (S)-2-Aminobutanoate; L-Methionine S-oxide; 4-Phospho-L-aspartate; 5-Methylthio-D-ribose; N-Formylmethionine; 3-Phosphonooxypyruvate; S-Inosyl-L-homocysteine; S-Ribosyl-L-homocysteine; S-Methyl-5-thio-D-ribose 1-phosphate; S-Methyl-5-thio-D-ribulose 1-phosphate; Nicotianamine; Aminoacyl-L-methionine; S-Glutathionyl-L-cysteine; 3-Sulfinylpyruvate; 3-Sulfopyruvate; 3-Mercaptolactate; S-Sulfo-L-cysteine; Ethylene; 3-(Methylthio)propanoate; Sulfur dioxide; 1-Deoxy-D-xylulose 5-phosphate; HSO3-; (S)-3-Sulfolactate; (2R)-3-Sulfolactate; 1,2-Dihydroxy-5-(methylthio)pent-1-en-3-one; 2,3-Diketo-5-methylthiopentyl-1-phosphate; 2-Hydroxy-3-keto-5-methylthiopentenyl-1-phosphate; N-Acyl-L-homoserine lactone; 5'-S-Methyl-5'-thioinosine; gamma-L-Glutamyl-L-2-aminobutyrate; Ophthalmate; S-Methyl-1-thio-D-xylulose 5-phosphate

The pathway described above: Cysteine and methionine metabolism - Bufo bufo (common toad)
KEGG pathway bbuf00270
Class: Metabolism > Amino acid metabolism

Cysteine and methionine are sulfur-containing amino acids. Cysteine is synthesized from serine through different pathways in different organism groups. In bacteria and plants, cysteine is converted from serine (via acetylserine) by transfer of hydrogen sulfide. In animals, methionine-derived homocysteine is used as sulfur source and its condensation product with serine (cystathionine) is converted to cysteine. Cysteine is metabolized to pyruvate in multiple routes. Methionine is an essential amino acid, which animals cannot synthesize. In bacteria and plants, methionine is synthesized from aspartate. S-Adenosylmethionine (SAM), synthesized from methionine and ATP, is a methyl group donor in many important transfer reactions including DNA methylation for regulation of gene expression. SAM may also be used to regenerate methionine in the methionine salvage pathway.

## Modules complete in this genome
Methionine degradation (M00035)
Methionine salvage pathway (M00034)
Cysteine biosynthesis, homocysteine + serine => cysteine (M00338)

## Related pathways
Glycolysis / Gluconeogenesis; Alanine, aspartate and glutamate metabolism; Glycine, serine and threonine metabolism; Valine, leucine and isoleucine biosynthesis; Taurine and hypotaurine metabolism; Glutathione metabolism; Pyruvate metabolism; Propanoate metabolism; Pantothenate and CoA biosynthesis; Terpenoid backbone biosynthesis; Sulfur metabolism
